LPS core biosynthesis in Caldithrix abyssi DSM 13497

Class: Bacterial outer membrane biogenesis. Proteins placed by automatic annotation (unreviewed entries).

Member: lipid IVA 3-deoxy-D-manno-octulosonic acid transferase (EC 2.4.99.12). Genes: Calab_0969 (H1XV97)
  lipid IVA (E. coli) + CMP-3-deoxy-beta-D-manno-octulosonate = alpha-Kdo-(2->6)-lipid IVA (E. coli) + CMP + H(+) [RHEA:28066]
